Pathway: Glycine, serine and threonine metabolism - Faecalibacterium wellingii
KEGG pathway fah00260
Organism: Faecalibacterium wellingii (Prokaryotes > Bacteria > Clostridia > Faecalibacterium)
Projected from a reference pathway through KEGG orthologs, so not all of it need apply to this organism.
Only part of this genome's gene assignments is listed here.
Class: Metabolism > Amino acid metabolism

Threonine biosynthesis, aspartate => homoserine => threonine (module M00018, partly present):
1) L-Aspartate => 4-Phospho-L-aspartate. ATP + L-Aspartate <=> ADP + 4-Phospho-L-aspartate (R00480, EC 2.7.2.4). Catalysed by aspartate kinase: MTP37_08655.
2) 4-Phospho-L-aspartate => L-Aspartate 4-semialdehyde. L-Aspartate 4-semialdehyde + Orthophosphate + NADP+ <=> 4-Phospho-L-aspartate + NADPH + H+ (R02291, EC 1.2.1.11). Catalysed by aspartate-semialdehyde dehydrogenase: asd (MTP37_07045).
3) L-Aspartate 4-semialdehyde <=> L-Homoserine. Reaction R01773 or R01775.
4) L-Homoserine => O-Phospho-L-homoserine. ATP + L-Homoserine <=> ADP + O-Phospho-L-homoserine (R01771, EC 2.7.1.39). Catalysed by homoserine kinase: thrB (MTP37_08660).
5) O-Phospho-L-homoserine => L-Threonine. O-Phospho-L-homoserine + H2O <=> L-Threonine + Orthophosphate (R01466, EC 4.2.3.1). Catalysed by threonine synthase: thrC (MTP37_06630).

Further reactions:
L-Serine => Pyruvate. L-Serine <=> Pyruvate + Ammonia (R00220, EC 4.3.1.17, 4.3.1.19). Catalysed by L-serine dehydratase: sdaAA (MTP37_12425), sdaAB (MTP37_12430); threonine dehydratase: ilvA (MTP37_02495).
3-Phosphonooxypyruvate <=> O-Phospho-L-serine. O-Phospho-L-serine + 2-Oxoglutarate <=> 3-Phosphonooxypyruvate + L-Glutamate (R04173, EC 2.6.1.52). Catalysed by phosphoserine aminotransferase: serC (MTP37_11320).
L-Threonine => 2-Oxobutanoate. L-Threonine <=> 2-Oxobutanoate + Ammonia (R00996, EC 4.3.1.19). Catalysed by threonine dehydratase: ilvA.
L-Serine => L-Tryptophan. L-Serine + Indoleglycerol phosphate <=> L-Tryptophan + D-Glyceraldehyde 3-phosphate + H2O (R02722, EC 4.2.1.20). Catalysed by tryptophan synthase alpha chain: trpA (MTP37_05905).
2-Phospho-D-glycerate <=> 3-Phospho-D-glycerate (R01518, EC 5.4.2.12). Catalysed by 2,3-bisphosphoglycerate-independent phosphoglycerate mutase: gpmI (MTP37_05105).
